Phospholipid metabolism in Eggerthia catenaformis OT 569 = DSM 20559

Class: Lipid metabolism. Proteins placed by automatic annotation (unreviewed entries).

Member: acyl phosphate:glycerol-3-phosphate acyltransferase (EC 2.3.1.275). Genes: plsY (HMPREF9943_00799, M2Q461)
  an acyl phosphate + sn-glycerol 3-phosphate = a 1-acyl-sn-glycero-3-phosphate + phosphate [RHEA:34075]
Member: phosphate acyltransferase (EC 2.3.1.274). Genes: plsX (HMPREF9943_01511, M2ND43)
  a fatty acyl-[ACP] + phosphate = an acyl phosphate + holo-[ACP] [RHEA:42292]
